EMBL GEMs Lactobacillus malefermentans DSM 5705 KCTC 3548, a genome-scale metabolic model of Lactobacillus malefermentans DSM 5705 KCTC 3548: subsystems with one or two reactions
The model file names no subsystems; reactions are grouped by the subsystem or pathway that their identifiers have in BiGG, VMH, KEGG or MetaCyc, so a group may be only a fragment of its pathway.

Benzoate degradation
1. 3-oxoadipyl-CoA thiolase (3OXCOAT), EC 2.3.1.174
   CoA + 3-Oxoadipyl-CoA → Acetyl-CoA + Succinyl-CoA  (cytosol)
   Genes: WP_010618972.1

Tyrosine metabolism
1. 4 carboxy 2 hydroxymuconate 6 semialdehyde dehydrogenase (4C2HM6SADH), EC 1.2.1.60
   H2O + NAD+ + 2-Hydroxy-5-carboxymethylmuconate-Semialdehyde → 2 H+ + NADH + 5-Carboxymethyl-2-hydroxymuconate  (cytosol)
2. 2-hydroxyhepta-2,4-diene-1,7-dioate isomerase (HHDDI)
   2-Hydroxyhepta-2-4-dienedioate ⇌ 2-Oxohept-3-ene-1,7-dioate  (cytosol)
   Genes: WP_010619331.1

Carbohydrate Metabolism
1. Acetolactate decarboxylase (ACLDC), EC 4.1.1.5
   (S)-2-Acetolactate + H+ → CO2 + R Acetoin  (cytosol)
   Genes: WP_010619221.1

Pyruvate Met
1. Acylphosphatase (2) (ACYP_2), EC 3.6.1.7
   Acetyl phosphate + H2O → Acetate + H+ + Phosphate  (cytosol)
   Genes: WP_010619943.1

Nucleotides
1. Adenylate kinase (d form) (ADKd)
   DAMP + DATP ⇌ 2 DADP  (cytosol)
   Genes: WP_010619610.1

Glycerolipid metabolism
1. Alcohol dehydrogenase  glycerol  NADP (ALCD19y), EC 1.1.1.72
   D-Glyceraldehyde + H+ + NADPH → Glycerol + NADP+  (cytosol)
   Genes: WP_010618988.1 or WP_010619320.1
2. Dihydroxyacetone kinase (DHAK), EC 2.7.1.29
   ATP + Dihydroxyacetone → ADP + Dihydroxyacetone phosphate + H+  (cytosol)
   Genes: WP_010619649.1

Phenylalanine, tyrosine and tryptophan biosynthesis
1. Anthranilate synthase 2 (ANS2), EC 4.1.3.27
   Chorismate + Ammonium → Anthranilate + H+ + H2O + Pyruvate  (cytosol)
   Genes: WP_010619305.1 and WP_010619306.1

ATP-driven transport
1. L-arginine transport via ABC system (ARGabc), EC 3.6.3.21
   ATP [cytosol] + H2O [cytosol] + L-Arginine [extracellular space] → ADP [cytosol] + L-Arginine [cytosol] + H+ [cytosol] + Phosphate [cytosol]
   Genes: WP_010620040.1 and WP_010620685.1 and WP_010620687.1
2. L-lysine transport via ABC system (LYSabc), EC 3.6.3.21
   ATP [cytosol] + H2O [cytosol] + L-Lysine [extracellular space] → ADP [cytosol] + H+ [cytosol] + L-Lysine [cytosol] + Phosphate [cytosol]
   Genes: WP_010619572.1

ARG transport
1. Arginine/ornithine antiporter (ARGORNt7)
   Ornithine [cytosol] + L-Arginine [extracellular space] ⇌ L-Arginine [cytosol] + Ornithine [extracellular space]
   Genes: WP_010620088.1

Nitrogen metabolism
1. Carbamate kinase (CBMKr), EC 2.7.2.2
   ATP + CO2 + Ammonium ⇌ ADP + Carbamoyl phosphate + 2 H+  (cytosol)
   Genes: WP_010620090.1

Alternate Carbon and Nitrogen source, Amines and Polyamines Metabolism
1. CHOLINE-SULFATASE-RXN (CHOLSH), EC 3.1.6.6
   H2O + Choline sulfate → Choline + H+ + Sulfate  (cytosol)

Secondary transporters
1. Chorismate transport inout via proton symport (CHORt2)
   H+ [extracellular space] + Chorismate [extracellular space] ⇌ Chorismate [cytosol] + H+ [cytosol]
2. 2-dehydro-3-deoxy-D-gluconate transport via proton symport, reversible (DDGLCNt2r)
   2-Dehydro-3-deoxy-D-gluconate [extracellular space] + H+ [extracellular space] ⇌ 2-Dehydro-3-deoxy-D-gluconate [cytosol] + H+ [cytosol]
   Genes: WP_056973814.1

Purine metabolism
1. Deoxyadenosine kinase (DADNK), EC 2.7.1.76
   ATP + Deoxyadenosine → ADP + DAMP + H+  (cytosol)
   Genes: WP_010620017.1
2. Nucleoside diphosphate kinase  ATPIDP (NDPK9), EC 2.7.4.6
   ATP + IDP → ADP + ITP  (cytosol)

Other Amino Acid Metabolism
1. D amino acid oxidase (DALAOX), EC 1.4.3.3
   D-Alanine + H2O + O2 → Hydrogen peroxide + Ammonium + Pyruvate  (cytosol)
   Genes: WP_010619832.1

Phenylacetyl-CoA pathway
1. 1,2-Dihydroxy-1,2-dihydrophenylacetyl-CoA Hydratase/Isomerase/Ketothiolase complex (DHPACCOAHIT)
   CoA + 2 H2O + 1,2-Dihydroxy-1,2-dihydrophenylacetyl-CoA → (3S)-3-Hydroxyadipyl-CoA + Acetyl-CoA + H+ + H2  (cytosol)

Polyprenyl Metabolism
1. Decaprenyl synthase (DPPS), EC 2.5.1.91
   Farnesyl diphosphate + 7 Isopentenyl diphosphate → 7 Diphosphate + All trans Decaprenyl diphosphate  (cytosol)
2. Undecaprenyl-diphosphate synthase (UDPDPS)
   Isopentenyl diphosphate + All trans Decaprenyl diphosphate → Diphosphate + Undecaprenyl diphosphate  (cytosol)
   Genes: WP_010619712.1

Fatty Acid Degradation
1. Fatty acid  CoA ligase  tetradecanoate (FACOAL140)
   ATP + CoA + Tetradecanoate (n-C14:0) → AMP + Diphosphate + Tetradecanoyl-CoA (n-C14:0CoA)  (cytosol)
   Genes: WP_010619550.1

Fatty acid synthesis
1. Fatty acid biosynthesis (n-C20:0) (FASC200ACP)
   3 H+ + Malonyl-[acyl-carrier protein] + 2 NADPH + Octadecanoyl-ACP (n-C18:0ACP) → Acyl carrier protein + CO2 + H2O + 2 NADP+ + Eicosanoyl-ACP (n-C20:0)  (cytosol)

Methane metabolism
1. Formate dehydrogenase (FDH), EC 1.2.1.2
   Formate + NAD+ → CO2 + NADH  (cytosol)
   Genes: WP_010619332.1

Phosphate and sulfur
1. FMN dependent monooxygenase  isethionate (FDMO6_1)
   O2 + Flavin mononucleotide reduced + Isethionate → FMN + Glycolaldehyde + H+ + H2O + Sulfite  (cytosol)

Membrane bioenergetics
1. FMN reductase  NADPH dependent (FMNRy)
   FMN + H+ + NADPH → NADP+ + Flavin mononucleotide reduced  (cytosol)
   Genes: WP_010620466.1

Glycine, serine and threonine metabolism
1. Glycine-cleavage complex (GCCa), EC 1.4.4.2
   Glycine + H+ + Lipoylprotein → CO2 + S Aminomethyldihydrolipoylprotein  (cytosol)

One carbon pool by folate
1. Glycine cleavage complex (GCCb), EC 2.1.2.10
   5,6,7,8-Tetrahydrofolate + S Aminomethyldihydrolipoylprotein → 5,10-Methylenetetrahydrofolate + Ammonium + Dihydrolipolprotein  (cytosol)

Glutamate metabolism
1. Glutamine synthetase (GLNS), EC 6.3.1.2
   ATP + L-Glutamate + Ammonium → ADP + L-Glutamine + H+ + Phosphate  (cytosol)
   Genes: WP_010619921.1

Putative Transporters
1. 4-aminobutyrate/glutamate antiport (GLUABUTt7)
   4-Aminobutanoate [cytosol] + L-Glutamate [extracellular space] ⇌ L-Glutamate [cytosol] + 4-Aminobutanoate [extracellular space]

Glyoxylate Metabolism
1. Glycerate kinase (GLYCK), EC 2.7.1.31
   ATP + (R)-Glycerate → 3-Phospho-D-glycerate + ADP + H+  (cytosol)
   Genes: WP_010620250.1

Glyoxylate and dicarboxylate metabolism
1. Glycolate oxidase (GLYCTO1), EC 1.1.3.15
   Glycolate + O2 → Glyoxylate + Hydrogen peroxide  (cytosol)
   Genes: WP_010619519.1
2. Glycine oxidase (GLYO1), EC 1.4.3.19, 1.4.3.3
   Glycine + H2O + O2 → Glyoxylate + Hydrogen peroxide + Ammonium  (cytosol)
   Genes: WP_010619832.1

Calvin cycle/Pentose phosphate pathway
1. Glyoxalase I; Ni-dependent (GLYOX_1), EC 4.4.1.5
   (R)-S-Lactoylglutathione ⇌ Reduced glutathione + Methylglyoxal  (cytosol)

Glutathione metabolism
1. Glutathione peridoxase (GTHPi), EC 1.11.1.9
   2 Reduced glutathione + Hydrogen peroxide → Oxidized glutathione + 2 H2O  (cytosol)
   Genes: WP_010619864.1

Starch and sucrose metabolism
1. Alpha glucosidase (MALT), EC 3.2.1.20
   H2O + Maltose → 2 D-Glucose  (cytosol)
   Genes: WP_033445173.1
2. Maltose phosphorylase (MPL), EC 2.4.1.8
   Maltose + Phosphate → D-Glucose + Beta D Glucose 1 phosphate  (cytosol)
   Genes: WP_010619272.1

Energy Metabolism
1. NAD:FAD oxidoreductase (NADFADOR)
   FADH2 + 2 NAD+ + Ferredoxin (reduced form 4:2) ⇌ FAD + 2 NADH + Ferredoxin (oxidized form 4:2)  (cytosol)
   Genes: WP_010619285.1 and WP_010619286.1

Nicotinate and nicotinamide metabolism
1. NAPRTase (NAPRT), EC 2.4.2.11
   H+ + Nicotinate + 5-Phospho-alpha-D-ribose 1-diphosphate → Nicotinate D-ribonucleotide + Diphosphate  (cytosol)
   Genes: WP_010620489.1

Biomass and maintenance functions
1. Nucleoside-triphosphatase (ATP) (NTP1), EC 3.6.4.9
   ATP + H2O → ADP + H+ + Phosphate  (cytosol)
   Genes: WP_010619727.1 or WP_010619890.1 or WP_010620746.1
2. ATP maintenance requirement (ATPM), EC 3.6.1.15, 3.6.1.3, 3.6.1.5
   ATP + H2O → ADP + H+ + Phosphate  (cytosol)
   Genes: none (spontaneous)

Gluconeogenesis
1. Pyruvate dehydrogenase (lipoamide) (PDHa), EC 1.2.4.1
   H+ + Pyruvate + Lipoamide → CO2 + S-Acetyldihydrolipoamide  (cytosol)
   Genes: WP_010619082.1
2. Pyruvate dehydrogenase (dihydrolipoamide) reversible (PDHbr), EC 2.3.1.12
   CoA + S-Acetyldihydrolipoamide ⇌ Acetyl-CoA + Dihydrolipoamide  (cytosol)

TCA cycle
1. Pyruvate dehydrogenase (dihydrolipoamide dehydrogenase) reversible (PDHcr), EC 1.8.1.4
   NAD+ + Dihydrolipoamide → H+ + NADH + Lipoamide  (cytosol)
   Genes: WP_010619082.1 or WP_010620067.1

Phenylalanine metabolism
1. Phenylacetyl-CoA oxygenase/reductase (PHACOAOR)
   H2 + O2 + Phenylacetyl-CoA → 1,2-Dihydroxy-1,2-dihydrophenylacetyl-CoA  (cytosol)

Amino Acid Metabolism
1. Pyridoxal-5-phosphate synthase (PLPS)
   Glyceraldehyde 3-phosphate + L-Glutamine + Alpha-D-Ribose 5-phosphate → L-Glutamate + H+ + 3 H2O + Phosphate + Pyridoxal 5'-phosphate  (cytosol)
2. Phosphoserine:homoserine phosphotransferase (STPT1)
   L-Homoserine + O-Phospho-L-serine → O-Phospho-L-homoserine + L-Serine  (cytosol)

Propanoate metabolism
1. Propionyl-CoA carboxylase (PPCOAC), EC 6.4.1.3
   ATP + Bicarbonate + Propanoyl-CoA → ADP + H+ + (S)-Methylmalonyl-CoA + Phosphate  (cytosol)

Central Metabolism
1. Pyruvate,phosphate dikinase. (PPDK), EC 2.7.9.1
   ATP + Phosphate + Pyruvate → AMP + H+ + Phosphoenolpyruvate + Diphosphate  (cytosol)
   Genes: WP_010619067.1

Histidine metabolism
1. Phosphoribosylpyrophosphate synthetase (PRPPS), EC 2.7.6.1
   ATP + Alpha-D-Ribose 5-phosphate ⇌ AMP + H+ + 5-Phospho-alpha-D-ribose 1-diphosphate  (cytosol)
   Genes: WP_010620780.1

Pyridoxine Metabolism
1. Pyridoxal oxidase (PYDXO), EC 1.4.3.5
   2 Hydrogen peroxide + Pyridoxamine → 2 H2O + Ammonium + 0.5 O2 + Pyridoxal  (cytosol)

Alanine, aspartate and glutamate metabolism
1. Serine-pyruvate aminotransferase (SPTc), EC 2.6.1.51
   Pyruvate + L-Serine ⇌ L-Alanine + Hydroxypyruvate  (cytosol)

SUC transport
1. Sucrose transport in via ABC transport (SUCRabc)
   ATP [cytosol] + H2O [cytosol] + Sucrose [extracellular space] → ADP [cytosol] + H+ [cytosol] + Phosphate [cytosol] + Sucrose [cytosol]

Thiamine metabolism
1. Thiaminase (TMN), EC 3.5.99.2
   H2O + Thiamin → 4-Amino-5-hydroxymethyl-2-methylpyrimidine + 4-Methyl-5-(2-hydroxyethyl)-thiazole + H+  (cytosol)
   Genes: WP_010619124.1

Aminosugar metabolism
1. UDP-N-acetyl-D-glucosamine 2-epimerase (Hydrolysis) (UAG2EMA), EC 5.1.3.7
   H2O + UDP-N-acetyl-D-glucosamine → N-Acetyl-D-mannosamine + H+ + UDP  (cytosol)
   Genes: WP_010619668.1